A KEGG organism pathway
Organism: Kaistella daneshvariae (Prokaryotes > Bacteria > Bacteroidota > Kaistella)
Genes are placed on KEGG's reference pathway by orthology. The organism may not use every step.
Only part of this genome's gene assignments is listed here.

Reactions:
* Taurine => 5-L-Glutamyl-taurine. (5-L-Glutamyl)-peptide + Taurine <=> Peptide + 5-L-Glutamyl-taurine (R01687, EC 2.3.2.2). Catalysed by gamma-glutamyltranspeptidase / glutathione hydrolase: ggt (EIB71_09440).
* L-Alanine <=> Pyruvate. L-Alanine + NAD+ + H2O <=> Pyruvate + Ammonia + NADH + H+ (R00396, EC 1.4.1.1). Catalysed by alanine dehydrogenase: EIB71_09695.

The pathway described above: Taurine and hypotaurine metabolism - Kaistella daneshvariae
KEGG pathway kda00430
Class: Metabolism > Metabolism of other amino acids
